L-methionine salvage cycle II (plants)

Organism: Zea mays Ky21
Source: MaizeGDB_E2P2_Ky21 E2P2 pathway table (computationally predicted pathway/genome database)

Reaction steps:
[S-adenosyl-L-methionine biosynthesis]
1. ATP + L-methionine + H2O => S-adenosyl-L-methionine + phosphate + diphosphate (EC 2.5.1.6; S-ADENMETSYN-RXN)
   enzyme: methionine adenosyltransferase, encoded by Zm00031ab135550, Zm00031ab270190, Zm00031ab345750, Zm00031ab353960, Zm00031ab369210, Zm00031ab434900
2. S-adenosyl-L-methionine => H+ + S-methyl-5'-thioadenosine + 1-aminocyclopropane-1-carboxylate (EC 4.4.1.14; 4.4.1.14-RXN)
   enzyme: 1-aminocyclopropane-1-carboxylate synthase, encoded by Zm00031ab058300, Zm00031ab075900, Zm00031ab125220, Zm00031ab392970, Zm00031ab446240
[S-methyl-5'-thioadenosine degradation I]
3. S-methyl-5'-thioadenosine + H2O => 5-(methylsulfanyl)-D-ribose + adenine (EC 3.2.2.9, 3.2.2.16; METHYLTHIOADENOSINE-NUCLEOSIDASE-RXN)
   enzyme: adenosylhomocysteine nucleosidase, encoded by Zm00031ab038160, Zm00031ab123260, Zm00031ab181590, Zm00031ab393900
4. ATP + 5-(methylsulfanyl)-D-ribose => H+ + ADP + S-methyl-5-thio-α-D-ribose 1-phosphate (EC 2.7.1.100; 5-METHYLTHIORIBOSE-KINASE-RXN)
   enzyme: S-methyl-5-thioribose kinase, encoded by Zm00031ab451160
[S-methyl-5-thio-α-D-ribose 1-phosphate degradation I]
5. S-methyl-5-thio-α-D-ribose 1-phosphate => 5-(methylsulfanyl)-ribulose 1-phosphate (EC 5.3.1.23; 5.3.1.23-RXN)
   enzyme: S-methyl-5-thioribose-1-phosphate isomerase, encoded by Zm00031ab174760
6. 5-(methylsulfanyl)-ribulose 1-phosphate => 5-(methylsulfanyl)-2,3-dioxopentyl 1-phosphate + H2O (EC 4.2.1.109; R145-RXN)
   enzyme: methylthioribulose 1-phosphate dehydratase, encoded by Zm00031ab131660, Zm00031ab176190
7. 5-(methylsulfanyl)-2,3-dioxopentyl 1-phosphate => H+ + 2-hydroxy-5-(methylsulfanyl)-3-oxopent-1-enyl 1-phosphate (EC 5.3.2.5; R82-RXN)
   no enzyme is linked to this step in the database
8. 2-hydroxy-5-(methylsulfanyl)-3-oxopent-1-enyl 1-phosphate + H2O => 1,2-dihydroxy-5-(methylsulfanyl)pent-1-en-3-one + phosphate (EC 3.1.3.87; R83-RXN)
   no enzyme is linked to this step in the database
9. 1,2-dihydroxy-5-(methylsulfanyl)pent-1-en-3-one + dioxygen => H+ + 4-(methylsulfanyl)-2-oxobutanoate + formate (EC 1.13.11.54; R147-RXN)
   enzyme: acireductone dioxygenase (Fe(2+)-requiring), encoded by Zm00031ab005070, Zm00031ab039370, Zm00031ab049780, Zm00031ab074250, Zm00031ab137560, Zm00031ab138330, Zm00031ab242790, Zm00031ab244840, Zm00031ab250020, Zm00031ab399470, Zm00031ab438020
10. 2-oxoglutaramate + L-methionine <=> L-glutamine + 4-(methylsulfanyl)-2-oxobutanoate (EC 2.6.1; RXN-15650)
   no enzyme is linked to this step in the database
11. 2-oxoglutaramate + H2O => 2-oxoglutarate + ammonium (EC 3.5.1.3, 3.5.1.111; RXN-13072)
   enzyme: omega-amidase, encoded by Zm00031ab006180, Zm00031ab418370

Genes (32): Zm00031ab135550, Zm00031ab270190, Zm00031ab345750, Zm00031ab353960, Zm00031ab369210, Zm00031ab434900, Zm00031ab058300, Zm00031ab075900, Zm00031ab125220, Zm00031ab392970, Zm00031ab446240, Zm00031ab038160, Zm00031ab123260, Zm00031ab181590, Zm00031ab393900, Zm00031ab451160, Zm00031ab174760, Zm00031ab131660, Zm00031ab176190, Zm00031ab005070, Zm00031ab039370, Zm00031ab049780, Zm00031ab074250, Zm00031ab137560, Zm00031ab138330, Zm00031ab242790, Zm00031ab244840, Zm00031ab250020, Zm00031ab399470, Zm00031ab438020, Zm00031ab006180, Zm00031ab418370

Identifier: PWY-7270
Synonyms: 5'-methylthioadenosine cycle; superpathway of L-methionine recycling (plants); MTA cycle; Yang cycle
Pathway class: L-methionine Salvage
Sub-pathways: S-methyl-5-thio-α-D-ribose 1-phosphate degradation I; S-methyl-5'-thioadenosine degradation I; S-adenosyl-L-methionine biosynthesis
Linked pathways: S-adenosyl-L-methionine -> spermidine biosynthesis I -> spermine biosynthesis; 1-aminocyclopropane-1-carboxylate -> ethylene biosynthesis I (plants)
Evidence in the reference record: experimental
References: PMID 19946895, 20345605

Summary (from the reference record of this pathway):
The biosynthesis of several important metabolites involves the consumption of L-methionine through the utilization of S-adenosyl-L-methionine (SAM), in a reaction that releases S-methyl-5'-thioadenosine (MTA). These metabilites include polyamines (see spermine biosynthesis, spermidine biosynthesis I and aminopropylcadaverine biosynthesis), ethene (see ethylene biosynthesis I (plants)), and bacterial auto-inducers (see autoinducer AI-1 biosynthesis). S-methyl-5'-thioadenosine is a strong inhibitor of polyamine biosynthesis and transmethylation reactions, and its concentration is tightly regulated through the methionine salvage cycle, where MTA is recycled through a series of reactions back to L-methionine. The methionine salvage pathway, also called the Yang cycle, is present with some variations in all types of organisms [PMID 19946895] (Escherichia coli is a notorious exception). It has been partially characterized from a number of organisms, including bacteria [PMID 8227039, 7852397, 8694776, 9880484, 11371200], plants, yeast [PMID 3906034], protozoal parasites [PMID 8585735, 11443076] and rat [PMID 7007366, 7068632, 7852397]. The pathway was best studied in the Gram-negative bacterium Klebsiella pneumoniae. While most of the pathway is conserved among all organisms, several variants exist that differ in the initial steps of the pathway, between S-methyl-5'-thioadenosine (MTA) and 5-methylthioribulose 1-phosphate (MTRP). These variants, describing bacteria and plants, higher eukaryotes, and protozoa, are described by several pathways under S-methyl-5'-thioadenosine Degradation. This metabolic differences in the early steps of the methionine salvage pathway are being exploited for developing new drugs targeted against pathogenic microorganisms [PMID 2854458, 2153115, 1929327]. Several variants of the methionine salvage cycle are available in MetaCyc. The pathway shown here operates in plants and includes a reaction leading to ethene biosynthesis. About This Pathway The pathway shown here depicts the formation of MTA by the production of ethene, although MTA is also formed during the biosynthesis of other compounds, such polyamines (as described in L-methionine salvage cycle I (bacteria and plants)) and phytosiderophores (as described in 2'-deoxymugineic acid phytosiderophore biosynthesis). The pathway was discovered in plants by Baur and Yang while studying ethylene biosynthesis in apple fruit tissue. They noticed that although initial methionine quantities were only sufficient for the production of ethylene for a few hours, ethylene was being produced for months. Since no volatile sulfur was detected, they had concluded that the methionine pool had to be replenished during ethylene production. Indeed, the pathway plays an important role in plants by preventing the depletion of methionine pools during times of ethylene production. When 1-aminocyclopropane-1-carboxylate is siphoned off to produce ethylene, the methylthio group of S-methyl-5'-thioadenosine (MTA) is recycled to methionine via this pathway. Unlike in higher eukaryotes, where the recycling of MTA to methionine starts with phosphorolytic cleavage by EC 2.4.2.28, S-methyl-5′-thioadenosine phosphorylase to yield S-methyl-5-thio-α-D-ribose 1-phosphate, in most bacteria and plants this conversion is achieved by the action of two enzymes - EC 3.2.2.16, methylthioadenosine nucleosidase and EC 2.7.1.100, S-methyl-5-thioribose kinase, via the intermediate S-methyl-5-thio-D-ribose [PMID 8694776, 10574451] (see S-methyl-5'-thioadenosine degradation I). Once S-methyl-5-thio-α-D-ribose 1-phosphate is formed, it is recycled back to L-methionine in 6 steps, comprising an isomerase, a dehydratase, an enolase, a phosphatase, an oxygenase, and a transaminase. The last enzyme, a glutamine-dependent transaminase, produces the byproduct 2-oxoglutaramate, which is believed to be toxic. Thus an additional enzyme, an ω-amidase that converts the latter to 2-oxoglutarate, is also considered a part of the pathway [PMID 24837359]. A note about EC 1.13.11.54, acireductone dioxygenase [iron(II)-requiring] The reaction catalyzed by EC 1.13.11.54, acireductone dioxygenase [iron(II)-requiring], can occur non-enzymatically in the presence of air. It is yet unknown whether the non-enzymatic reaction occurs in vivo [PMID 7852397]. If the enzyme that usually catalyzes this reaction binds a Ni2+ instead of Fe2+, it catalyzes a different reaction (EC 1.13.11.53, acireductone dioxygenase (Ni2+-requiring)), forming a shunt of the methionine salvage pathway (see 3-methylthiopropanoate biosynthesis) [PMID 7852397, 9880484, 11371200]. While the purpose of this shunt is yet unknown, it has been suggested that it may provide a mechanism for regulating L-methionine levels in vivo [PMID 11371200].
